Organism: Ophiophagus hannah. Proteins placed by automatic annotation (unreviewed entries).

Other members. Genes: TMEM189 (L345_16604, V8N7P4)

Pathway: fatty acid metabolism (lipid metabolism) in Ophiophagus hannah.
